AGORA2 Dorea formicigenerans ERR2230157: Glycerophospholipid metabolism (part 1 of 2)
Organism: Dorea formicigenerans ERR2230157
177 reactions and 20 genes.

1. 14-methyl-hexa-decanoyl-ACP[acyl-carrier-protein] transferase, EC 2.3.1.180
   14-methyl-hexa-decanoyl-ACP + CoA <=> acyl carrier protein + fa12coa,Anteiso-C17:0 CoA Anteisoheptadecanoyl-CoA  (cytosol)
   Genes: ERR2230157.contigs.RAST.CDS.1034

2. 2-methylbutanoyl-CoA[acyl-carrier-protein] transferase, EC 2.3.1.180
   2-methylbutanoyl-CoA(4-) + acyl carrier protein <=> 2-methylbutanoyl-ACP,2-methylbutyryl-ACP + CoA  (cytosol)
   Genes: ERR2230157.contigs.RAST.CDS.1034

3. 12-methyl-tetra-decanoyl-ACP[acyl-carrier-protein] transferase, EC 2.3.1.180
   12-methyl-tetra-decanoyl-ACP + CoA <=> acyl carrier protein + fa4coa,Anteiso-C15:0 CoA Anteisopentadecanoyl-CoA  (cytosol)
   Genes: ERR2230157.contigs.RAST.CDS.1034

4. 2-methylpropionyl-CoA[acyl-carrier-protein] transferase, EC 2.3.1.180
   acyl carrier protein + isobutyryl-CoA(4-) <=> 2-methylpropionyl-ACP,isobutyryl-ACP + CoA  (cytosol)
   Genes: ERR2230157.contigs.RAST.CDS.1034

5. 14-methyl-pentadecanoyl-ACP[acyl-carrier-protein] transferase, EC 2.3.1.180
   14-methyl-pentadecanoyl-ACP + CoA <=> acyl carrier protein + fa6coa,Iso-C16:0 CoA Isohexadecanoyl-CoA  (cytosol)
   Genes: ERR2230157.contigs.RAST.CDS.1034

6. 15-methyl-hexa-decanoyl-ACP[acyl-carrier-protein] transferase, EC 2.3.1.180
   15-methyl-hexa-decanoyl-ACP + CoA <=> acyl carrier protein + fa11coa, Iso-C17:0 CoA Isoheptadecanoyl-CoA  (cytosol)
   Genes: ERR2230157.contigs.RAST.CDS.1034

7. 13-methyl-tetra-decanoyl-ACP[acyl-carrier-protein] transferase, EC 2.3.1.180
   13-methyl-tetra-decanoyl-ACP + CoA <=> acyl carrier protein + fa3coa,Iso-C15:0 CoA Isopentadecanoyl-CoA  (cytosol)
   Genes: ERR2230157.contigs.RAST.CDS.1034

8. 12-methyl-tridecanoyl-ACP[acyl-carrier-protein] transferase, EC 2.3.1.180
   12-methyl-tridecanoyl-ACP + CoA <=> acyl carrier protein + fa1coa,Iso-C14:0 CoA Isotetradecanoyl-CoA  (cytosol)
   Genes: ERR2230157.contigs.RAST.CDS.1034

9. 3-methylbutanoyl-CoA[acyl-carrier-protein] transferase, EC 2.3.1.180
   acyl carrier protein + Isovaleryl-CoA <=> 3-methylbutanoyl-ACP,isovaleryl-ACP + CoA  (cytosol)
   Genes: ERR2230157.contigs.RAST.CDS.1034

10. hexadecanoyl-ACP[acyl-carrier-protein] transferase, EC 2.3.1.180
   CoA + Palmitoyl-ACP (n-C16:0ACP) <=> acyl carrier protein + Palmitoyl-CoA (n-C16:0CoA)  (cytosol)
   Genes: ERR2230157.contigs.RAST.CDS.1034

11. stearyl-ACP[acyl-carrier-protein] transferase, EC 2.3.1.180
   CoA + Octadecanoyl-ACP (n-C18:0ACP) <=> acyl carrier protein + Stearoyl-CoA (n-C18:0CoA)  (cytosol)
   Genes: ERR2230157.contigs.RAST.CDS.1034

12. tetradecanoyl-ACP[acyl-carrier-protein] transferase, EC 2.3.1.180
   CoA + Myristoyl-ACP (n-C14:0ACP) <=> acyl carrier protein + Tetradecanoyl-CoA (n-C14:0CoA)  (cytosol)
   Genes: ERR2230157.contigs.RAST.CDS.1034

13. myristoyl-1-acylglycerol-3-phosphate O-acyltransferase, EC 2.3.1.51
   1-tetradecanoyl-sn-glycerol 3-phosphate + Tetradecanoyl-CoA (n-C14:0CoA) => CoA + 1,2-ditetradecanoyl-sn-glycerol 3-phosphate  (cytosol)
   Genes: ERR2230157.contigs.RAST.CDS.1000 or ERR2230157.contigs.RAST.CDS.855

14. CDP-diacylglycerol synthetase (n-C14:0), EC 2.7.7.41
   CTP + H+ + 1,2-ditetradecanoyl-sn-glycerol 3-phosphate => CDP-1,2-ditetradecanoylglycerol + Diphosphate  (cytosol)
   Genes: ERR2230157.contigs.RAST.CDS.1118

15. Phosphatidylglycerol synthase (n-C14:0), EC 2.7.8.5
   CDP-1,2-ditetradecanoylglycerol + Glycerol 3-phosphate => CMP + H+ + Phosphatidylglycerophosphate (ditetradecanoyl, n-C14:0)  (cytosol)
   Genes: ERR2230157.contigs.RAST.CDS.3329 or ERR2230157.contigs.RAST.CDS.3104

16. phosphatidylglycerol phosphate phosphatase (n-C14:0), EC 3.1.3.27
   H2O + Phosphatidylglycerophosphate (ditetradecanoyl, n-C14:0) => Phosphatidylglycerol (ditetradecanoyl, n-C14:0) + phosphate  (cytosol)
   Genes: ERR2230157.contigs.RAST.CDS.1520

17. myristoyl-cardiolipin synthase, EC 2.7.8.-
   2 Phosphatidylglycerol (ditetradecanoyl, n-C14:0) <=> cardiolipin (tetratetradecanoyl, n-C14:0) + Glycerol  (cytosol)
   Genes: ERR2230157.contigs.RAST.CDS.92 or ERR2230157.contigs.RAST.CDS.210 or ERR2230157.contigs.RAST.CDS.3099

18. palmitoyl-cardiolipin synthase, EC 2.7.8.-
   2 Phosphatidylglycerol (dihexadecanoyl, n-C16:0) <=> cardiolipin (tetrahexadecanoyl, n-C16:0) + Glycerol  (cytosol)
   Genes: ERR2230157.contigs.RAST.CDS.210 or ERR2230157.contigs.RAST.CDS.3099 or ERR2230157.contigs.RAST.CDS.92

19. stearoyl-cardiolipin synthase, EC 2.7.8.-
   2 Phosphatidylglycerol (dioctadecanoyl, n-C18:0) <=> cardiolipin (tetraoctadecanoyl, n-C18:0) + Glycerol  (cytosol)
   Genes: ERR2230157.contigs.RAST.CDS.92 or ERR2230157.contigs.RAST.CDS.210 or ERR2230157.contigs.RAST.CDS.3099

20. anteisopentadecanoyl-cardiolipin synthase, EC 2.7.8.-
   2 Phosphatidylglycerol (12-methyl-tetradecanoyl, anteiso-C15) <=> cardiolipin (12-methyl-tetradecanoyl, anteiso-C15) + Glycerol  (cytosol)
   Genes: ERR2230157.contigs.RAST.CDS.3099 or ERR2230157.contigs.RAST.CDS.210 or ERR2230157.contigs.RAST.CDS.92

21. anteisoheptadecanoyl-cardiolipin synthase, EC 2.7.8.-
   2 Phosphatidylglycerol (14-methyl-hexadecanoyl, anteiso-C17) <=> cardiolipin (14-methyl-hexadecanoyl, anteiso-C17) + Glycerol  (cytosol)
   Genes: ERR2230157.contigs.RAST.CDS.92 or ERR2230157.contigs.RAST.CDS.3099 or ERR2230157.contigs.RAST.CDS.210

22. isotetradecanoyl-cardiolipin synthase, EC 2.7.8.-
   2 Phosphatidylglycerol (12-methyltridecanoyl, iso-C14) <=> cardiolipin (12-methyl-tridecanoyl, iso-C14) + Glycerol  (cytosol)
   Genes: ERR2230157.contigs.RAST.CDS.92 or ERR2230157.contigs.RAST.CDS.3099 or ERR2230157.contigs.RAST.CDS.210

23. isopentadecanoyl-cardiolipin synthase, EC 2.7.8.-
   2 Phosphatidylglycerol (13-methyltetradecanoyl, iso-C15) <=> cardiolipin (13-methyl-tetradecanoyl, iso-C15) + Glycerol  (cytosol)
   Genes: ERR2230157.contigs.RAST.CDS.92 or ERR2230157.contigs.RAST.CDS.3099 or ERR2230157.contigs.RAST.CDS.210

24. isohexadecanoyl-cardiolipin synthase, EC 2.7.8.-
   2 Phosphatidylglycerol (14-methylpentadecanoyl, iso-C16) <=> cardiolipin (14-methyl-pentadecanoyl, iso-C16) + Glycerol  (cytosol)
   Genes: ERR2230157.contigs.RAST.CDS.92 or ERR2230157.contigs.RAST.CDS.3099 or ERR2230157.contigs.RAST.CDS.210

25. isoheptadecanoyl-cardiolipin synthase, EC 2.7.8.-
   2 Phosphatidylglycerol (15-methyl-hexadecanoyl, iso-C17) <=> cardiolipin (15-methyl-hexadecanoyl, iso-C17) + Glycerol  (cytosol)
   Genes: ERR2230157.contigs.RAST.CDS.92 or ERR2230157.contigs.RAST.CDS.210 or ERR2230157.contigs.RAST.CDS.3099

26. Glycerol Kinase, EC 2.7.1.30
   ATP + Glycerol => ADP + Glycerol 3-phosphate + H+  (cytosol)
   Genes: ERR2230157.contigs.RAST.CDS.569

27. glycerol-3-phosphate acyltransferase (C12:0), EC 2.3.1.15
   Dodecanoyl-ACP (n-C12:0ACP) + Glycerol 3-phosphate => 1-acyl-sn-glycerol 3-phosphate(2-) + acyl carrier protein  (cytosol)
   Genes: ERR2230157.contigs.RAST.CDS.2679 and ERR2230157.contigs.RAST.CDS.3346

28. 1-tetradecanoyl-sn-glycerol 3-phosphate O-acyltransferase (n-C12:0), EC 2.3.1.51
   1-acyl-sn-glycerol 3-phosphate(2-) + Dodecanoyl-ACP (n-C12:0ACP) => acyl carrier protein + 1,2-didodecanoyl-sn-glycerol 3-phosphate  (cytosol)
   Genes: ERR2230157.contigs.RAST.CDS.855 or ERR2230157.contigs.RAST.CDS.1000

29. CDP-diacylglycerol synthetase (n-C12:0), EC 2.7.7.41
   CTP + H+ + 1,2-didodecanoyl-sn-glycerol 3-phosphate => CDP-1,2-didodecanoylglycerol + Diphosphate  (cytosol)
   Genes: ERR2230157.contigs.RAST.CDS.1118

30. Phosphatidylglycerol synthase (n-C12:0), EC 2.7.8.5
   CDP-1,2-didodecanoylglycerol + Glycerol 3-phosphate => CMP + H+ + Phosphatidylglycerophosphate (didodecanoyl, n-C12:0)  (cytosol)
   Genes: ERR2230157.contigs.RAST.CDS.3104 or ERR2230157.contigs.RAST.CDS.3329

31. phosphatidylglycerol phosphate phosphatase (n-C14:0), EC 3.1.3.27
   H2O + Phosphatidylglycerophosphate (didodecanoyl, n-C12:0) => Phosphatidylglycerol (didodecanoyl, n-C12:0) + phosphate  (cytosol)
   Genes: ERR2230157.contigs.RAST.CDS.1520

32. Phosphatidylserine syntase (n-C12:0), EC 2.7.8.8
   CDP-1,2-didodecanoylglycerol + L-serine => CMP + H+ + phosphatidylserine (didodecanoyl, n-C12:0)  (cytosol)
   Genes: ERR2230157.contigs.RAST.CDS.2256

33. Phosphatidylserine decarboxylase (n-C12:0), EC 4.1.1.65
   H+ + phosphatidylserine (didodecanoyl, n-C12:0) => CO2 + phosphatidylethanolamine (didodecanoyl, n-C12:0)  (cytosol)
   Genes: ERR2230157.contigs.RAST.CDS.2257

34. Lysophospholipase L1 (2-acylglycerophosphotidate, n-C12:0), EC 3.1.1.5
   1-acyl-sn-glycerol 3-phosphate(2-) + H2O => laurate + Glycerol 3-phosphate + H+  (cytosol)
   Genes: ERR2230157.contigs.RAST.CDS.568 or ERR2230157.contigs.RAST.CDS.316

35. glycerol-3-phosphate acyltransferase (C14:0), EC 2.3.1.15
   Glycerol 3-phosphate + Myristoyl-ACP (n-C14:0ACP) => 1-tetradecanoyl-sn-glycerol 3-phosphate + acyl carrier protein  (cytosol)
   Genes: ERR2230157.contigs.RAST.CDS.2679 and ERR2230157.contigs.RAST.CDS.3346

36. 1-tetradecanoyl-sn-glycerol 3-phosphate O-acyltransferase (n-C14:0), EC 2.3.1.51
   1-tetradecanoyl-sn-glycerol 3-phosphate + Myristoyl-ACP (n-C14:0ACP) => acyl carrier protein + 1,2-ditetradecanoyl-sn-glycerol 3-phosphate  (cytosol)
   Genes: ERR2230157.contigs.RAST.CDS.855 or ERR2230157.contigs.RAST.CDS.1000

37. Lysophospholipase L1 (2-acylglycerophosphotidate, n-C14:0), EC 3.1.1.5
   1-tetradecanoyl-sn-glycerol 3-phosphate + H2O => Glycerol 3-phosphate + H+ + tetradecanoate (n-C14:0)  (cytosol)
   Genes: ERR2230157.contigs.RAST.CDS.568 or ERR2230157.contigs.RAST.CDS.316

38. glycerol-3-phosphate acyltransferase (C14:1), EC 2.3.1.15
   Glycerol 3-phosphate + cis-tetradec-7-enoyl-[acyl-carrier protein] (n-C14:1) => 1-tetradec-7-enoyl-sn-glycerol 3-phosphate + acyl carrier protein  (cytosol)
   Genes: ERR2230157.contigs.RAST.CDS.2679 and ERR2230157.contigs.RAST.CDS.3346

39. 1-tetradec-7-enoyl-sn-glycerol 3-phosphate O-acyltransferase (n-C14:1), EC 2.3.1.51
   1-tetradec-7-enoyl-sn-glycerol 3-phosphate + cis-tetradec-7-enoyl-[acyl-carrier protein] (n-C14:1) => acyl carrier protein + 1,2-ditetradec-7-enoyl-sn-glycerol 3-phosphate  (cytosol)
   Genes: ERR2230157.contigs.RAST.CDS.855 or ERR2230157.contigs.RAST.CDS.1000

40. CDP-diacylglycerol synthetase (n-C14:1), EC 2.7.7.41
   CTP + H+ + 1,2-ditetradec-7-enoyl-sn-glycerol 3-phosphate => CDP-1,2-ditetradec-7-enoylglycerol + Diphosphate  (cytosol)
   Genes: ERR2230157.contigs.RAST.CDS.1118

41. Phosphatidylglycerol synthase (n-C14:1), EC 2.7.8.5
   CDP-1,2-ditetradec-7-enoylglycerol + Glycerol 3-phosphate => CMP + H+ + Phosphatidylglycerophosphate (ditetradec-7-enoyl, n-C14:1)  (cytosol)
   Genes: ERR2230157.contigs.RAST.CDS.3329 or ERR2230157.contigs.RAST.CDS.3104

42. phosphatidylglycerol phosphate phosphatase (n-C14:1), EC 3.1.3.27
   H2O + Phosphatidylglycerophosphate (ditetradec-7-enoyl, n-C14:1) => Phosphatidylglycerol (ditetradec-7-enoyl, n-C14:1) + phosphate  (cytosol)
   Genes: ERR2230157.contigs.RAST.CDS.1520

43. Phosphatidylserine syntase (n-C14:1), EC 2.7.8.8
   CDP-1,2-ditetradec-7-enoylglycerol + L-serine => CMP + H+ + phosphatidylserine (ditetradec-7-enoyl, n-C14:1)  (cytosol)
   Genes: ERR2230157.contigs.RAST.CDS.2256

44. Phosphatidylserine decarboxylase (n-C14:1), EC 4.1.1.65
   H+ + phosphatidylserine (ditetradec-7-enoyl, n-C14:1) => CO2 + phosphatidylethanolamine (ditetradec-7-enoyl, n-C14:1)  (cytosol)
   Genes: ERR2230157.contigs.RAST.CDS.2257

45. Lysophospholipase L1 (2-acylglycerophosphotidate, n-C14:1), EC 3.1.1.5
   1-tetradec-7-enoyl-sn-glycerol 3-phosphate + H2O => Glycerol 3-phosphate + H+ + tetradecenoate (n-C14:1)  (cytosol)
   Genes: ERR2230157.contigs.RAST.CDS.568 or ERR2230157.contigs.RAST.CDS.316

46. glycerol-3-phosphate acyltransferase (C16:0), EC 2.3.1.15
   Glycerol 3-phosphate + Palmitoyl-ACP (n-C16:0ACP) => 1-hexadecanoyl-sn-glycerol 3-phosphate + acyl carrier protein  (cytosol)
   Genes: ERR2230157.contigs.RAST.CDS.2679 and ERR2230157.contigs.RAST.CDS.3346

47. palmitoyl-1-acylglycerol-3-phosphate O-acyltransferase, EC 2.3.1.51
   1-hexadecanoyl-sn-glycerol 3-phosphate + Palmitoyl-CoA (n-C16:0CoA) => CoA + 1,2-dihexadecanoyl-sn-glycerol 3-phosphate  (cytosol)
   Genes: ERR2230157.contigs.RAST.CDS.855 or ERR2230157.contigs.RAST.CDS.1000

48. CDP-diacylglycerol synthetase (n-C16:0), EC 2.7.7.41
   CTP + H+ + 1,2-dihexadecanoyl-sn-glycerol 3-phosphate => CDP-1,2-dihexadecanoylglycerol + Diphosphate  (cytosol)
   Genes: ERR2230157.contigs.RAST.CDS.1118

49. Phosphatidylglycerol synthase (n-C16:0), EC 2.7.8.5
   CDP-1,2-dihexadecanoylglycerol + Glycerol 3-phosphate => CMP + H+ + Phosphatidylglycerophosphate (dihexadecanoyl, n-C16:0)  (cytosol)
   Genes: ERR2230157.contigs.RAST.CDS.3329 or ERR2230157.contigs.RAST.CDS.3104

50. phosphatidylglycerol phosphate phosphatase (n-C16:0), EC 3.1.3.27
   H2O + Phosphatidylglycerophosphate (dihexadecanoyl, n-C16:0) => Phosphatidylglycerol (dihexadecanoyl, n-C16:0) + phosphate  (cytosol)
   Genes: ERR2230157.contigs.RAST.CDS.1520

51. Phosphatidylserine syntase (n-C16:0), EC 2.7.8.8
   CDP-1,2-dihexadecanoylglycerol + L-serine => CMP + H+ + phosphatidylserine (dihexadecanoyl, n-C16:0)  (cytosol)
   Genes: ERR2230157.contigs.RAST.CDS.2256

52. Phosphatidylserine decarboxylase (n-C16:0), EC 4.1.1.65
   H+ + phosphatidylserine (dihexadecanoyl, n-C16:0) => CO2 + phosphatidylethanolamine (dihexadecanoyl, n-C16:0)  (cytosol)
   Genes: ERR2230157.contigs.RAST.CDS.2257

53. 1-hexadecanoyl-sn-glycerol 3-phosphate O-acyltransferase (n-C16:0), EC 2.3.1.51
   1-hexadecanoyl-sn-glycerol 3-phosphate + Palmitoyl-ACP (n-C16:0ACP) => acyl carrier protein + 1,2-dihexadecanoyl-sn-glycerol 3-phosphate  (cytosol)
   Genes: ERR2230157.contigs.RAST.CDS.1000 or ERR2230157.contigs.RAST.CDS.855

54. Lysophospholipase L1 (2-acylglycerophosphotidate, n-C16:0), EC 3.1.1.5
   1-hexadecanoyl-sn-glycerol 3-phosphate + H2O => Glycerol 3-phosphate + H+ + Hexadecanoate (n-C16:0)  (cytosol)
   Genes: ERR2230157.contigs.RAST.CDS.568 or ERR2230157.contigs.RAST.CDS.316

55. glycerol-3-phosphate acyltransferase (C16:1), EC 2.3.1.15
   Glycerol 3-phosphate + cis-hexadec-9-enoyl-[acyl-carrier protein] (n-C16:1) => 1-hexadec-9-enoyl-sn-glycerol 3-phosphate + acyl carrier protein  (cytosol)
   Genes: ERR2230157.contigs.RAST.CDS.2679 and ERR2230157.contigs.RAST.CDS.3346

56. 1-hexadec-7-enoyl-sn-glycerol 3-phosphate O-acyltransferase (n-C16:1), EC 2.3.1.51
   1-hexadec-9-enoyl-sn-glycerol 3-phosphate + cis-hexadec-9-enoyl-[acyl-carrier protein] (n-C16:1) => acyl carrier protein + 1,2-dihexadec-9-enoyl-sn-glycerol 3-phosphate  (cytosol)
   Genes: ERR2230157.contigs.RAST.CDS.1000 or ERR2230157.contigs.RAST.CDS.855

57. CDP-diacylglycerol synthetase (n-C16:1), EC 2.7.7.41
   CTP + H+ + 1,2-dihexadec-9-enoyl-sn-glycerol 3-phosphate => CDP-1,2-dihexadec-9-enoylglycerol + Diphosphate  (cytosol)
   Genes: ERR2230157.contigs.RAST.CDS.1118

58. Phosphatidylglycerol synthase (n-C16:1), EC 2.7.8.5
   CDP-1,2-dihexadec-9-enoylglycerol + Glycerol 3-phosphate => CMP + H+ + Phosphatidylglycerophosphate (dihexadec-9-enoyl, n-C16:1)  (cytosol)
   Genes: ERR2230157.contigs.RAST.CDS.3329 or ERR2230157.contigs.RAST.CDS.3104

59. phosphatidylglycerol phosphate phosphatase (n-C16:1), EC 3.1.3.27
   H2O + Phosphatidylglycerophosphate (dihexadec-9-enoyl, n-C16:1) => Phosphatidylglycerol (dihexadec-9-enoyl, n-C16:1) + phosphate  (cytosol)
   Genes: ERR2230157.contigs.RAST.CDS.1520

60. Phosphatidylserine syntase (n-C16:1), EC 2.7.8.8
   CDP-1,2-dihexadec-9-enoylglycerol + L-serine => CMP + H+ + phosphatidylserine (dihexadec-9-enoyl, n-C16:1)  (cytosol)
   Genes: ERR2230157.contigs.RAST.CDS.2256

61. Phosphatidylserine decarboxylase (n-C16:1), EC 4.1.1.65
   H+ + phosphatidylserine (dihexadec-9-enoyl, n-C16:1) => CO2 + phosphatidylethanolamine (dihexadec-9enoyl, n-C16:1)  (cytosol)
   Genes: ERR2230157.contigs.RAST.CDS.2257

62. Lysophospholipase L1 (2-acylglycerophosphotidate, n-C16:1), EC 3.1.1.5
   1-hexadec-9-enoyl-sn-glycerol 3-phosphate + H2O => Glycerol 3-phosphate + H+ + Hexadecenoate (n-C16:1)  (cytosol)
   Genes: ERR2230157.contigs.RAST.CDS.568 or ERR2230157.contigs.RAST.CDS.316

63. glycerol-3-phosphate acyltransferase (C18:0), EC 2.3.1.15
   Glycerol 3-phosphate + Octadecanoyl-ACP (n-C18:0ACP) => 1-octadecanoyl-sn-glycerol 3-phosphate + acyl carrier protein  (cytosol)
   Genes: ERR2230157.contigs.RAST.CDS.3346 and ERR2230157.contigs.RAST.CDS.2679

64. stearoyl-1-acylglycerol-3-phosphate O-acyltransferase, EC 2.3.1.51
   1-octadecanoyl-sn-glycerol 3-phosphate + Stearoyl-CoA (n-C18:0CoA) => CoA + 1,2-dioctadecanoyl-sn-glycerol 3-phosphate  (cytosol)
   Genes: ERR2230157.contigs.RAST.CDS.1000 or ERR2230157.contigs.RAST.CDS.855

65. CDP-diacylglycerol synthetase (n-C18:0), EC 2.7.7.41
   CTP + H+ + 1,2-dioctadecanoyl-sn-glycerol 3-phosphate => CDP-1,2-dioctadecanoylglycerol + Diphosphate  (cytosol)
   Genes: ERR2230157.contigs.RAST.CDS.1118

66. Phosphatidylglycerol synthase (n-C18:0), EC 2.7.8.5
   CDP-1,2-dioctadecanoylglycerol + Glycerol 3-phosphate => CMP + H+ + Phosphatidylglycerophosphate (dioctadecanoyl, n-C18:0)  (cytosol)
   Genes: ERR2230157.contigs.RAST.CDS.3329 or ERR2230157.contigs.RAST.CDS.3104

67. phosphatidylglycerol phosphate phosphatase (n-C18:0), EC 3.1.3.27
   H2O + Phosphatidylglycerophosphate (dioctadecanoyl, n-C18:0) => Phosphatidylglycerol (dioctadecanoyl, n-C18:0) + phosphate  (cytosol)
   Genes: ERR2230157.contigs.RAST.CDS.1520

68. Phosphatidylserine syntase (n-C18:0), EC 2.7.8.8
   CDP-1,2-dioctadecanoylglycerol + L-serine => CMP + H+ + phosphatidylserine (dioctadecanoyl, n-C18:0)  (cytosol)
   Genes: ERR2230157.contigs.RAST.CDS.2256

69. Phosphatidylserine decarboxylase (n-C18:0), EC 4.1.1.65
   H+ + phosphatidylserine (dioctadecanoyl, n-C18:0) => CO2 + phosphatidylethanolamine (dioctadecanoyl, n-C18:0)  (cytosol)
   Genes: ERR2230157.contigs.RAST.CDS.2257

70. 1-octadecanoyl-sn-glycerol 3-phosphate O-acyltransferase (n-C18:0), EC 2.3.1.51
   1-octadecanoyl-sn-glycerol 3-phosphate + Octadecanoyl-ACP (n-C18:0ACP) => acyl carrier protein + 1,2-dioctadecanoyl-sn-glycerol 3-phosphate  (cytosol)
   Genes: ERR2230157.contigs.RAST.CDS.1000 or ERR2230157.contigs.RAST.CDS.855

71. Lysophospholipase L1 (2-acylglycerophosphotidate, n-C18:0), EC 3.1.1.5
   1-octadecanoyl-sn-glycerol 3-phosphate + H2O => Glycerol 3-phosphate + H+ + octadecanoate (n-C18:0)  (cytosol)
   Genes: ERR2230157.contigs.RAST.CDS.568 or ERR2230157.contigs.RAST.CDS.316

72. glycerol-3-phosphate acyltransferase (C18:1), EC 2.3.1.15
   Glycerol 3-phosphate + cis-octadec-11-enoyl-[acyl-carrier protein] (n-C18:1) => 1-octadec-11-enoyl-sn-glycerol 3-phosphate + acyl carrier protein  (cytosol)
   Genes: ERR2230157.contigs.RAST.CDS.3346 and ERR2230157.contigs.RAST.CDS.2679

73. 1-octadec-7-enoyl-sn-glycerol 3-phosphate O-acyltransferase (n-C18:1), EC 2.3.1.51
   1-octadec-11-enoyl-sn-glycerol 3-phosphate + cis-octadec-11-enoyl-[acyl-carrier protein] (n-C18:1) => acyl carrier protein + 1,2-dioctadec-11-enoyl-sn-glycerol 3-phosphate  (cytosol)
   Genes: ERR2230157.contigs.RAST.CDS.855 or ERR2230157.contigs.RAST.CDS.1000

74. CDP-diacylglycerol synthetase (n-C18:1), EC 2.7.7.41
   CTP + H+ + 1,2-dioctadec-11-enoyl-sn-glycerol 3-phosphate => CDP-1,2-dioctadec-11-enoylglycerol + Diphosphate  (cytosol)
   Genes: ERR2230157.contigs.RAST.CDS.1118

75. Phosphatidylglycerol synthase (n-C18:1), EC 2.7.8.5
   CDP-1,2-dioctadec-11-enoylglycerol + Glycerol 3-phosphate => CMP + H+ + Phosphatidylglycerophosphate (dioctadec-11-enoyl, n-C18:1)  (cytosol)
   Genes: ERR2230157.contigs.RAST.CDS.3104 or ERR2230157.contigs.RAST.CDS.3329

76. phosphatidylglycerol phosphate phosphatase (n-C18:1), EC 3.1.3.27
   H2O + Phosphatidylglycerophosphate (dioctadec-11-enoyl, n-C18:1) => Phosphatidylglycerol (dioctadec-11-enoyl, n-C18:1) + phosphate  (cytosol)
   Genes: ERR2230157.contigs.RAST.CDS.1520

77. Phosphatidylserine syntase (n-C18:1), EC 2.7.8.8
   CDP-1,2-dioctadec-11-enoylglycerol + L-serine => CMP + H+ + phosphatidylserine (dioctadec-11-enoyl, n-C18:1)  (cytosol)
   Genes: ERR2230157.contigs.RAST.CDS.2256

78. Phosphatidylserine decarboxylase (n-C18:1), EC 4.1.1.65
   H+ + phosphatidylserine (dioctadec-11-enoyl, n-C18:1) => CO2 + phosphatidylethanolamine (dioctadec-11-enoyl, n-C18:1)  (cytosol)
   Genes: ERR2230157.contigs.RAST.CDS.2257

79. Lysophospholipase L1 (2-acylglycerophosphotidate, n-C18:1), EC 3.1.1.5
   1-octadec-11-enoyl-sn-glycerol 3-phosphate + H2O => Glycerol 3-phosphate + H+ + octadecenoate (n-C18:1)  (cytosol)
   Genes: ERR2230157.contigs.RAST.CDS.568 or ERR2230157.contigs.RAST.CDS.316

80. anteisopentadecanoyl-glycerol-3-phosphate O-acyltransferase, EC 2.3.1.15
   fa4coa,Anteiso-C15:0 CoA Anteisopentadecanoyl-CoA + Glycerol 3-phosphate + H+ => 1-anteisopentadecanoyl-sn-glycerol 3-phosphate (12-methyl-tetradecanoyl, anteiso-C15) + CoA  (cytosol)
   Genes: ERR2230157.contigs.RAST.CDS.2679 and ERR2230157.contigs.RAST.CDS.3346

81. anteisopentadecanoyl-1-acylglycerol-3-phosphate O-acyltransferase, EC 2.3.1.51
   1-anteisopentadecanoyl-sn-glycerol 3-phosphate (12-methyl-tetradecanoyl, anteiso-C15) + fa4coa,Anteiso-C15:0 CoA Anteisopentadecanoyl-CoA => CoA + H+ + 1,2-dianteisopentadecanoyl-sn-glycerol 3-phosphate (12-methyl-tetradecanoyl, anteiso-C15)  (cytosol)
   Genes: ERR2230157.contigs.RAST.CDS.855 or ERR2230157.contigs.RAST.CDS.1000

82. anteisopentadecanoyl-phosphatidate cytidylyltransferase, EC 2.7.7.41
   CTP + H+ + 1,2-dianteisopentadecanoyl-sn-glycerol 3-phosphate (12-methyl-tetradecanoyl, anteiso-C15) => CDP-1,2-dianteisopentadecanoylglycerol (12-methyl-tetradecanoyl, anteiso-C15) + Diphosphate  (cytosol)
   Genes: ERR2230157.contigs.RAST.CDS.1118

83. anteisopentadecanoyl-CDPdiacylglycerolsn-glycerol-3-phosphate 3-phosphatidyltransferase, EC 2.7.8.5
   CDP-1,2-dianteisopentadecanoylglycerol (12-methyl-tetradecanoyl, anteiso-C15) + Glycerol 3-phosphate => CMP + H+ + Phosphatidylglycerophosphate (12-methyl-tetradecanoyl, anteiso-C15)  (cytosol)
   Genes: ERR2230157.contigs.RAST.CDS.3329 or ERR2230157.contigs.RAST.CDS.3104

84. anteisopentadecanoyl-Phosphatidylglycerophosphate phosphohydrolase, EC 3.1.3.27
   H2O + Phosphatidylglycerophosphate (12-methyl-tetradecanoyl, anteiso-C15) => Phosphatidylglycerol (12-methyl-tetradecanoyl, anteiso-C15) + phosphate  (cytosol)
   Genes: ERR2230157.contigs.RAST.CDS.1520

85. anteisopentadecanoyl-CDPdiacylglycerol-serine O-phosphatidyltransferase, EC 2.7.8.8
   CDP-1,2-dianteisopentadecanoylglycerol (12-methyl-tetradecanoyl, anteiso-C15) + L-serine => CMP + H+ + Phosphatidylserine (12-methyl-tetradecanoyl, anteiso-C15)  (cytosol)
   Genes: ERR2230157.contigs.RAST.CDS.2256

86. anteisopentadecanoyl-phosphatidylserine decarboxylase, EC 4.1.1.65
   H+ + Phosphatidylserine (12-methyl-tetradecanoyl, anteiso-C15) => CO2 + Phosphatidylethanolamine (12-methyl-tetradecanoyl, anteiso-C15)  (cytosol)
   Genes: ERR2230157.contigs.RAST.CDS.2257

87. anteisoheptadecanoyl-glycerol-3-phosphate O-acyltransferase, EC 2.3.1.15
   fa12coa,Anteiso-C17:0 CoA Anteisoheptadecanoyl-CoA + Glycerol 3-phosphate => 1-anteisoheptadecanoyl-sn-glycerol 3-phosphate (14-methyl-hexadecanoyl, anteiso-C17) + CoA  (cytosol)
   Genes: ERR2230157.contigs.RAST.CDS.2679 and ERR2230157.contigs.RAST.CDS.3346

88. anteisoheptadecanoyl-1-acylglycerol-3-phosphate O-acyltransferase, EC 2.3.1.51
   1-anteisoheptadecanoyl-sn-glycerol 3-phosphate (14-methyl-hexadecanoyl, anteiso-C17) + fa12coa,Anteiso-C17:0 CoA Anteisoheptadecanoyl-CoA => CoA + 1,2-dianteisoheptadecanoyl-sn-glycerol 3-phosphate (14-methyl-hexadecanoyl, anteiso-C17)  (cytosol)
   Genes: ERR2230157.contigs.RAST.CDS.855 or ERR2230157.contigs.RAST.CDS.1000

89. anteisoheptadecanoyl-phosphatidate cytidylyltransferase, EC 2.7.7.41
   CTP + H+ + 1,2-dianteisoheptadecanoyl-sn-glycerol 3-phosphate (14-methyl-hexadecanoyl, anteiso-C17) => CDP-1,2-dianteisoheptadecanoylglycerol (14-methyl-hexadecanoyl, anteiso-C17) + Diphosphate  (cytosol)
   Genes: ERR2230157.contigs.RAST.CDS.1118

90. anteisoheptadecanoyl-CDPdiacylglycerolsn-glycerol-3-phosphate 3-phosphatidyltransferase, EC 2.7.8.5
   CDP-1,2-dianteisoheptadecanoylglycerol (14-methyl-hexadecanoyl, anteiso-C17) + Glycerol 3-phosphate => CMP + H+ + Phosphatidylglycerophosphate (14-methyl-hexadecanoyl, anteiso-C17)  (cytosol)
   Genes: ERR2230157.contigs.RAST.CDS.3104 or ERR2230157.contigs.RAST.CDS.3329